A KEGG organism pathway
Organism: Clavibacter californiensis (Prokaryotes > Bacteria > Actinomycetota > Clavibacter)
Genes are placed on KEGG's reference pathway by orthology. The organism may not use every step.
Only part of this genome's gene assignments is listed here.

Genes
* rnc (FGD68_09165): ribonuclease III [K03685; EC 3.1.26.3]
* orn (FGD68_09580): oligoribonuclease [K13288; EC 3.1.-.-]

This pathway is Ribosome biogenesis in eukaryotes - Clavibacter californiensis.
KEGG pathway ccaf03008
Class: Genetic Information Processing > Translation

Ribosomes are the cellular factories responsible for making proteins. In eukaryotes, ribosome biogenesis involves the production and correct assembly of four rRNAs and about 80 ribosomal proteins. It requires hundreds of factors not present in the mature particle. In the absence of these proteins, ribosome biogenesis is stalled and cell growth is terminated even under optimal growth conditions. The primary pre-rRNA transcript is assembled into the 90S pre-ribosome, which contains both 40S and 60S assembly factors. Within this complex, the pre-rRNA is cleaved. pre-60S ribosomes are subjected to several sequential processing steps in the nucleoplasm involving numerous assembly intermediates before it is exported to the cytoplasm and matured into the 60S ribosomal subunit. The pre-40S ribosome is matured to the small ribosomal subunit in the cytoplasm by cleavage.
